5'-deoxyadenosine degradation I in Paragemmobacter aquarius
Subsystem of Gemmobacter-aquarius (paromita98/RECONSTRUCTION-OF-GENOME-SCALE-METABOLIC-MODEL), a genome-scale metabolic model of Paragemmobacter aquarius. It holds 5 reactions and 1 gene.

reaction | equation | compartment | EC | gene rule | PMID
rxn01022_c0: S-methyl-5'-thioadenosine:phosphate S-methyl-5-thio-alpha-D-ribosyl-transferase | Phosphate + 5-Methylthioadenosine <-> Adenine + methylthioribose-1-phosphate | cytosol | 2.4.2.28 | - | -
rxn03057_c0: 5-Methylthio-5-deoxy-D-ribose-1-phosphate ketol-isomerase | methylthioribose-1-phosphate <-> methylthioribulose-1-phosphate | cytosol | 5.3.1.23 | NZ_CP028918_1_1265132_1266208 | -
rxn39250_c0: 5-deoxyadenosine phosphorylase | Phosphate + 5'-Deoxyadenosine -> Adenine + 5-Deoxyribose-1-phosphate | cytosol | 2.4.2.28 | - | -
rxn39251_c0: S-methyl-5-thioribose-1-phosphate isomerase | 5-Deoxyribose-1-phosphate <-> 5-deoxy-D-ribulose-1-phosphate-c0 | cytosol | 5.3.1.23 | NZ_CP028918_1_1265132_1266208 | -
rxn39252_c0: 5-deoxyribulose-1-phosphate aldolase | 5-deoxy-D-ribulose-1-phosphate-c0 <-> Acetaldehyde + Glycerone-phosphate | cytosol | 4.1.2.62 | - | -